One subsystem of EMBL GEMs Chlamydia suis, a genome-scale metabolic model of Chlamydia suis: 5 reactions and 1 gene.
The model file names no subsystems; reactions are grouped by the subsystem or pathway that their identifiers have in BiGG, VMH, KEGG or MetaCyc, so a group may be only a fragment of its pathway.

reaction | equation | compartment | EC | gene rule | PMID
Dihydrofolate reductase | 7,8-Dihydrofolate + NADP+ <-> NADPH + Folate | cytosol | - | - | -
Formate-tetrahydrofolate ligase | ATP + Formate + 5,6,7,8-Tetrahydrofolate -> 10-Formyltetrahydrofolate + ADP + Phosphate | cytosol | 6.3.4.3 | WP_080126508.1 | -
Methenyltetrahydrofolate cyclohydrolase | H2O + 5,10-Methenyltetrahydrofolate <-> 10-Formyltetrahydrofolate + H+ | cytosol | 3.5.4.9 | WP_080126508.1 | -
Glycolaldehyde dehydrogenase | Glycolaldehyde + H2O + NAD+ -> Glycolate + 2 H+ + NADH | cytosol | 1.2.1.21 | - | -
Methylenetetrahydrofolate dehydrogenase (NADP) | 5,10-Methylenetetrahydrofolate + NADP+ <-> 5,10-Methenyltetrahydrofolate + NADPH | cytosol | 1.5.1.5 | WP_080126508.1 | -

Subsystem: Folate Metabolism